MapMan bin: Vesicle trafficking > post-Golgi trafficking > vesicle tethering > TRAPP-II complex-specific components
Species: Citrus clementina
Database: MapMan bin assignment (PLAZA 5.0)
Identifier: 22.3.4.6
Parent bin: Vesicle trafficking > post-Golgi trafficking > vesicle tethering
Child terms with annotated genes: Vesicle trafficking > post-Golgi trafficking > vesicle tethering > TRAPP-II complex-specific components > component TRS120/VAN4 (1); Vesicle trafficking > post-Golgi trafficking > vesicle tethering > TRAPP-II complex-specific components > component TRS130/CLUB (1); Vesicle trafficking > post-Golgi trafficking > vesicle tethering > TRAPP-II complex-specific components > component TRAPPC2L (1); Vesicle trafficking > post-Golgi trafficking > vesicle tethering > TRAPP-II complex-specific components > component TRAPPC13 (2); Vesicle trafficking > post-Golgi trafficking > vesicle tethering > TRAPP-II complex-specific components > plant-specific component TRIPP (1)

Vesicle trafficking > post-Golgi trafficking > vesicle tethering > TRAPP-II complex-specific components > component TRS120/VAN4 (1):
LOC18053808

Vesicle trafficking > post-Golgi trafficking > vesicle tethering > TRAPP-II complex-specific components > component TRS130/CLUB (1):
- LOC18054177 (trafficking protein particle complex II-specific subunit 130 homolog)

Vesicle trafficking > post-Golgi trafficking > vesicle tethering > TRAPP-II complex-specific components > component TRAPPC2L (1):
- LOC18035180 (trafficking protein particle complex subunit 2-like protein)

Vesicle trafficking > post-Golgi trafficking > vesicle tethering > TRAPP-II complex-specific components > component TRAPPC13 (2):
- Ciclev10009862m.g
- Ciclev10015324m.g

Vesicle trafficking > post-Golgi trafficking > vesicle tethering > TRAPP-II complex-specific components > plant-specific component TRIPP (1):
- LOC18045458 (uncharacterized LOC18045458)
